Organism: Amborella trichopoda
Source: MapMan bin assignment (PLAZA 5.0)

Genes assigned to this bin (1):
- ATR0053G021

MapMan bin: Protein biosynthesis > translation initiation > Pre-Initiation Complex (PIC) module > eIF2 Met-tRNA binding factor activity > eIF2-GDP recycling complex (eIF2B) > component eIF2B-delta
Identifier: 17.4.1.2.3.4
Parent bin: Protein biosynthesis > translation initiation > Pre-Initiation Complex (PIC) module > eIF2 Met-tRNA binding factor activity > eIF2-GDP recycling complex (eIF2B)
